EMBL GEMs Soonwooa buanensis DSM 22323: Glycerophospholipid metabolism
Organism: Soonwooa buanensis DSM 22323
76 reactions and 9 genes.
The model file names no subsystems; reactions are grouped by the subsystem or pathway that their identifiers have in BiGG, VMH, KEGG or MetaCyc, so a group may be only a fragment of its pathway.

1. 2-acyl-glycerophospho-glycerol acyltransferase (n-C12:0) (2AGPGAT120)
   2-Acyl-sn-glycero-3-phosphoglycerol (n-C12:0) + ATP + Dodecanoate (n-C12:0) → AMP + Phosphatidylglycerol (didodecanoyl, n-C12:0) + Diphosphate  (cytosol)

2. 2-acyl-glycerophospho-glycerol acyltransferase (n-C14:0) (2AGPGAT140)
   2-Acyl-sn-glycero-3-phosphoglycerol (n-C14:0) + ATP + Tetradecanoate (n-C14:0) → AMP + Phosphatidylglycerol (ditetradecanoyl, n-C14:0) + Diphosphate  (cytosol)

3. 2-acyl-glycerophospho-glycerol acyltransferase (n-C16:0) (2AGPGAT160)
   2-Acyl-sn-glycero-3-phosphoglycerol (n-C16:0) + ATP + Hexadecanoate (n-C16:0) → AMP + Phosphatidylglycerol (dihexadecanoyl, n-C16:0) + Diphosphate  (cytosol)

4. Diacylglycerol kinase (n-C12:0) (DAGK120)
   1,2-Diacyl-sn-glycerol (didodecanoyl, n-C12:0) + ATP → ADP + H+ + 1,2-didodecanoyl-sn-glycerol 3-phosphate  (cytosol)
   Genes: WP_079666256.1

5. CDP-diacylglycerol synthetase (n-C12:0) (DASYN120), EC 2.7.7.41
   CTP + H+ + 1,2-didodecanoyl-sn-glycerol 3-phosphate → CDP-1,2-didodecanoylglycerol + Diphosphate  (cytosol)
   Genes: WP_079665450.1 or WP_079667697.1

6. Phosphatidylserine syntase (n-C12:0) (PSSA120), EC 2.7.8.8
   CDP-1,2-didodecanoylglycerol + L-Serine → CMP + H+ + Phosphatidylserine (didodecanoyl, n-C12:0)  (cytosol)
   Genes: WP_079667277.1

7. Phosphatidylserine decarboxylase (n-C12:0) (PSD120), EC 4.1.1.65
   H+ + Phosphatidylserine (didodecanoyl, n-C12:0) → CO2 + Phosphatidylethanolamine (didodecanoyl, n-C12:0)  (cytosol)
   Genes: WP_079667696.1

8. Diacylglycerol kinase (n-C14:0) (DAGK140)
   1,2-Diacyl-sn-glycerol (ditetradecanoyl, n-C14:0) + ATP → ADP + H+ + 1,2-ditetradecanoyl-sn-glycerol 3-phosphate  (cytosol)
   Genes: WP_079666256.1

9. CDP-diacylglycerol synthetase (n-C14:0) (DASYN140), EC 2.7.7.41
   CTP + H+ + 1,2-ditetradecanoyl-sn-glycerol 3-phosphate → CDP-1,2-ditetradecanoylglycerol + Diphosphate  (cytosol)
   Genes: WP_079665450.1 or WP_079667697.1

10. Phosphatidylserine syntase (n-C14:0) (PSSA140)
   CDP-1,2-ditetradecanoylglycerol + L-Serine → CMP + H+ + Phosphatidylserine (ditetradecanoyl, n-C14:0)  (cytosol)
   Genes: WP_079667277.1

11. Phosphatidylserine decarboxylase (n-C14:0) (PSD140)
   H+ + Phosphatidylserine (ditetradecanoyl, n-C14:0) → CO2 + Phosphatidylethanolamine (ditetradecanoyl, n-C14:0)  (cytosol)
   Genes: WP_079667696.1

12. Diacylglycerol kinase (n-C16:0) (DAGK160), EC 2.7.1.107
   1,2-Diacyl-sn-glycerol (dihexadecanoyl, n-C16:0) + ATP → ADP + H+ + 1,2-dihexadecanoyl-sn-glycerol 3-phosphate  (cytosol)
   Genes: WP_079666256.1

13. CDP-diacylglycerol synthetase (n-C16:0) (DASYN160), EC 2.7.7.41
   CTP + H+ + 1,2-dihexadecanoyl-sn-glycerol 3-phosphate → CDP-1,2-dihexadecanoylglycerol + Diphosphate  (cytosol)
   Genes: WP_079665450.1 or WP_079667697.1

14. Phosphatidylserine syntase (n-C16:0) (PSSA160), EC 2.7.8.8
   CDP-1,2-dihexadecanoylglycerol + L-Serine → CMP + H+ + Phosphatidylserine (dihexadecanoyl, n-C16:0)  (cytosol)
   Genes: WP_079667277.1

15. Phosphatidylserine decarboxylase (n-C16:0) (PSD160), EC 4.1.1.65
   H+ + Phosphatidylserine (dihexadecanoyl, n-C16:0) → CO2 + Phosphatidylethanolamine (dihexadecanoyl, n-C16:0)  (cytosol)
   Genes: WP_079667696.1

16. Diacylglycerol kinase (n-C16:1) (DAGK161)
   1,2-Diacyl-sn-glycerol (dihexadec-9-enoyl, n-C16:1) + ATP → ADP + H+ + 1,2-dihexadec-9-enoyl-sn-glycerol 3-phosphate  (cytosol)
   Genes: WP_079666256.1

17. CDP-diacylglycerol synthetase (n-C16:1) (DASYN161), EC 2.7.7.41
   CTP + H+ + 1,2-dihexadec-9-enoyl-sn-glycerol 3-phosphate → CDP-1,2-dihexadec-9-enoylglycerol + Diphosphate  (cytosol)
   Genes: WP_079665450.1 or WP_079667697.1

18. Phosphatidylglycerol synthase (n-C16:1) (PGSA161), EC 2.7.8.5
   CDP-1,2-dihexadec-9-enoylglycerol + Glycerol 3-phosphate → CMP + H+ + Phosphatidylglycerophosphate (dihexadec-9-enoyl, n-C16:1)  (cytosol)

19. Phosphatidylserine syntase (n-C16:1) (PSSA161), EC 2.7.8.8
   CDP-1,2-dihexadec-9-enoylglycerol + L-Serine → CMP + H+ + Phosphatidylserine (dihexadec-9-enoyl, n-C16:1)  (cytosol)
   Genes: WP_079667277.1

20. Phosphatidylserine decarboxylase (n-C16:1) (PSD161), EC 4.1.1.65
   H+ + Phosphatidylserine (dihexadec-9-enoyl, n-C16:1) → CO2 + Phosphatidylethanolamine (dihexadec-9enoyl, n-C16:1)  (cytosol)
   Genes: WP_079667696.1

21. Diacylglycerol kinase (n-C18:0) (DAGK180)
   1,2-Diacyl-sn-glycerol (dioctadecanoyl, n-C18:0) + ATP → ADP + H+ + 1,2-dioctadecanoyl-sn-glycerol 3-phosphate  (cytosol)
   Genes: WP_079666256.1

22. CDP-diacylglycerol synthetase (n-C18:0) (DASYN180), EC 2.7.7.41
   CTP + H+ + 1,2-dioctadecanoyl-sn-glycerol 3-phosphate → CDP-1,2-dioctadecanoylglycerol + Diphosphate  (cytosol)
   Genes: WP_079665450.1 or WP_079667697.1

23. Phosphatidylserine syntase (n-C18:0) (PSSA180), EC 2.7.8.8
   CDP-1,2-dioctadecanoylglycerol + L-Serine → CMP + H+ + Phosphatidylserine (dioctadecanoyl, n-C18:0)  (cytosol)
   Genes: WP_079667277.1

24. Phosphatidylserine decarboxylase (n-C18:0) (PSD180), EC 4.1.1.65
   H+ + Phosphatidylserine (dioctadecanoyl, n-C18:0) → CO2 + Phosphatidylethanolamine (dioctadecanoyl, n-C18:0)  (cytosol)
   Genes: WP_079667696.1

25. Diacylglycerol kinase (n-C18:1) (DAGK181)
   1,2-Diacyl-sn-glycerol (dioctadec-11-enoyl, n-C18:1) + ATP → ADP + H+ + 1,2-dioctadec-11-enoyl-sn-glycerol 3-phosphate  (cytosol)
   Genes: WP_079666256.1

26. CDP-diacylglycerol synthetase (n-C18:1) (DASYN181), EC 2.7.7.41
   CTP + H+ + 1,2-dioctadec-11-enoyl-sn-glycerol 3-phosphate → CDP-1,2-dioctadec-11-enoylglycerol + Diphosphate  (cytosol)
   Genes: WP_079665450.1 or WP_079667697.1

27. Phosphatidylglycerol synthase (n-C18:1) (PGSA181), EC 2.7.8.5
   CDP-1,2-dioctadec-11-enoylglycerol + Glycerol 3-phosphate → CMP + H+ + Phosphatidylglycerophosphate (dioctadec-11-enoyl, n-C18:1)  (cytosol)

28. Phosphatidylserine syntase (n-C18:1) (PSSA181), EC 2.7.8.8
   CDP-1,2-dioctadec-11-enoylglycerol + L-Serine → CMP + H+ + Phosphatidylserine (dioctadec-11-enoyl, n-C18:1)  (cytosol)
   Genes: WP_079667277.1

29. Phosphatidylserine decarboxylase (n-C18:1) (PSD181), EC 4.1.1.65
   H+ + Phosphatidylserine (dioctadec-11-enoyl, n-C18:1) → CO2 + Phosphatidylethanolamine (dioctadec-11-enoyl, n-C18:1)  (cytosol)
   Genes: WP_079667696.1

30. Lysophospholipase L2 (2-acylglycerophosphoethanolamine, n-C14:1) (LPLIPAL2E141)
   2-Acyl-sn-glycero-3-phosphoethanolamine (n-C14:1) + H2O → Sn-Glycero-3-phosphoethanolamine + H+ + Tetradecenoate (n-C14:1)  (cytosol)

31. Glycerophosphodiester phosphodiesterase (Glycerophosphoethanolamine) (GPDDA2), EC 3.1.4.46
   Sn-Glycero-3-phosphoethanolamine + H2O → Ethanolamine + Glycerol 3-phosphate + H+  (cytosol)
   Genes: WP_079665803.1

32. Glycerol-3-phosphate acyltransferase (C12:0) (G3PAT120), EC 2.3.1.15
   Dodecanoyl-ACP (n-C12:0ACP) + Glycerol 3-phosphate → 1-dodecanoyl-sn-glycerol 3-phosphate + Acyl carrier protein  (cytosol)

33. 1-tetradecanoyl-sn-glycerol 3-phosphate O-acyltransferase (n-C12:0) (AGPAT120), EC 2.3.1.51
   1-dodecanoyl-sn-glycerol 3-phosphate + Dodecanoyl-ACP (n-C12:0ACP) → Acyl carrier protein + 1,2-didodecanoyl-sn-glycerol 3-phosphate  (cytosol)
   Genes: WP_079665558.1 or WP_079667387.1

34. Glycerol-3-phosphate acyltransferase (C14:0) (G3PAT140), EC 2.3.1.15
   Glycerol 3-phosphate + Myristoyl-ACP (n-C14:0ACP) → 1-tetradecanoyl-sn-glycerol 3-phosphate + Acyl carrier protein  (cytosol)

35. 1-tetradecanoyl-sn-glycerol 3-phosphate O-acyltransferase (n-C14:0) (AGPAT140), EC 2.3.1.51
   1-tetradecanoyl-sn-glycerol 3-phosphate + Myristoyl-ACP (n-C14:0ACP) → Acyl carrier protein + 1,2-ditetradecanoyl-sn-glycerol 3-phosphate  (cytosol)
   Genes: WP_079665558.1 or WP_079667387.1

36. Glycerol-3-phosphate acyltransferase (C14:1) (G3PAT141), EC 2.3.1.15
   Glycerol 3-phosphate + Cis-tetradec-7-enoyl-[acyl-carrier protein] (n-C14:1) → 1-tetradec-7-enoyl-sn-glycerol 3-phosphate + Acyl carrier protein  (cytosol)

37. 1-tetradec-7-enoyl-sn-glycerol 3-phosphate O-acyltransferase (n-C14:1) (AGPAT141), EC 2.3.1.51
   1-tetradec-7-enoyl-sn-glycerol 3-phosphate + Cis-tetradec-7-enoyl-[acyl-carrier protein] (n-C14:1) → Acyl carrier protein + 1,2-ditetradec-7-enoyl-sn-glycerol 3-phosphate  (cytosol)
   Genes: WP_079665558.1 or WP_079667387.1

38. CDP-diacylglycerol synthetase (n-C14:1) (DASYN141), EC 2.7.7.41
   CTP + H+ + 1,2-ditetradec-7-enoyl-sn-glycerol 3-phosphate → CDP-1,2-ditetradec-7-enoylglycerol + Diphosphate  (cytosol)
   Genes: WP_079667697.1

39. Phosphatidylserine syntase (n-C14:1) (PSSA141)
   CDP-1,2-ditetradec-7-enoylglycerol + L-Serine → CMP + H+ + Phosphatidylserine (ditetradec-7-enoyl, n-C14:1)  (cytosol)
   Genes: WP_079667277.1

40. Phosphatidylserine decarboxylase (n-C14:1) (PSD141)
   H+ + Phosphatidylserine (ditetradec-7-enoyl, n-C14:1) → CO2 + Phosphatidylethanolamine (ditetradec-7-enoyl, n-C14:1)  (cytosol)
   Genes: WP_079667696.1

41. Glycerol-3-phosphate acyltransferase (C16:0) (G3PAT160), EC 2.3.1.15
   Glycerol 3-phosphate + Palmitoyl-ACP (n-C16:0ACP) → 1-hexadecanoyl-sn-glycerol 3-phosphate + Acyl carrier protein  (cytosol)

42. 1-hexadecanoyl-sn-glycerol 3-phosphate O-acyltransferase (n-C16:0) (AGPAT160), EC 2.3.1.51
   1-hexadecanoyl-sn-glycerol 3-phosphate + Palmitoyl-ACP (n-C16:0ACP) → Acyl carrier protein + 1,2-dihexadecanoyl-sn-glycerol 3-phosphate  (cytosol)
   Genes: WP_079665558.1 or WP_079667387.1

43. Glycerol-3-phosphate acyltransferase (C16:1) (G3PAT161), EC 2.3.1.15
   Glycerol 3-phosphate + Cis-hexadec-9-enoyl-[acyl-carrier protein] (n-C16:1) → 1-hexadec-9-enoyl-sn-glycerol 3-phosphate + Acyl carrier protein  (cytosol)

44. 1-hexadec-7-enoyl-sn-glycerol 3-phosphate O-acyltransferase (n-C16:1) (AGPAT161), EC 2.3.1.51
   1-hexadec-9-enoyl-sn-glycerol 3-phosphate + Cis-hexadec-9-enoyl-[acyl-carrier protein] (n-C16:1) → Acyl carrier protein + 1,2-dihexadec-9-enoyl-sn-glycerol 3-phosphate  (cytosol)
   Genes: WP_079665558.1 or WP_079667387.1

45. Glycerol-3-phosphate acyltransferase (C18:0) (G3PAT180), EC 2.3.1.15
   Glycerol 3-phosphate + Octadecanoyl-ACP (n-C18:0ACP) → 1-octadecanoyl-sn-glycerol 3-phosphate + Acyl carrier protein  (cytosol)

46. 1-octadecanoyl-sn-glycerol 3-phosphate O-acyltransferase (n-C18:0) (AGPAT180), EC 2.3.1.51
   1-octadecanoyl-sn-glycerol 3-phosphate + Octadecanoyl-ACP (n-C18:0ACP) → Acyl carrier protein + 1,2-dioctadecanoyl-sn-glycerol 3-phosphate  (cytosol)
   Genes: WP_079665558.1 or WP_079667387.1

47. Glycerol-3-phosphate acyltransferase (C18:1) (G3PAT181), EC 2.3.1.15
   Glycerol 3-phosphate + Cis-octadec-11-enoyl-[acyl-carrier protein] (n-C18:1) → 1-octadec-11-enoyl-sn-glycerol 3-phosphate + Acyl carrier protein  (cytosol)

48. 1-octadec-7-enoyl-sn-glycerol 3-phosphate O-acyltransferase (n-C18:1) (AGPAT181), EC 2.3.1.51
   1-octadec-11-enoyl-sn-glycerol 3-phosphate + Cis-octadec-11-enoyl-[acyl-carrier protein] (n-C18:1) → Acyl carrier protein + 1,2-dioctadec-11-enoyl-sn-glycerol 3-phosphate  (cytosol)
   Genes: WP_079665558.1 or WP_079667387.1

49. Glycerol-3-phosphate dehydrogenase (NAD) (G3PD1), EC 1.1.1.94
   Glycerol 3-phosphate + NAD+ ⇌ Dihydroxyacetone phosphate + H+ + NADH  (cytosol)
   Genes: WP_079667405.1

50. 2-acyl-glycerophospho-glycerol acyltransferase (n-C14:1) (2AGPGAT141)
   2-Acyl-sn-glycero-3-phosphoglycerol (n-C14:1) + ATP + Tetradecenoate (n-C14:1) → AMP + Phosphatidylglycerol (ditetradec-7-enoyl, n-C14:1) + Diphosphate  (cytosol)

51. Lysophospholipase L2 (2-acylglycerophosphoethanolamine, n-C18:0) (LPLIPAL2E180), EC 3.1.1.5
   2-Acyl-sn-glycero-3-phosphoethanolamine (n-C18:0) + H2O → Sn-Glycero-3-phosphoethanolamine + H+ + Octadecanoate (n-C18:0)  (cytosol)

52. Lysophospholipase L2 (2-acylglycerophosphoglycerol, n-C16:1) (LPLIPAL2G161)
   2-Acyl-sn-glycero-3-phosphoglycerol (n-C16:1) + H2O → Glycerophosphoglycerol + H+ + Hexadecenoate (n-C16:1)  (cytosol)

53. Glycerophosphodiester phosphodiesterase (Glycerophosphoglycerol) (GPDDA4), EC 3.1.4.46
   Glycerophosphoglycerol + H2O → Glycerol + Glycerol 3-phosphate + H+  (cytosol)
   Genes: WP_079665803.1

54. Lysophospholipase L2 (2-acylglycerophosphoglycerol, n-C18:1) (LPLIPAL2G181)
   2-Acyl-sn-glycero-3-phosphoglycerol (n-C18:1) + H2O → Glycerophosphoglycerol + H+ + Octadecenoate (n-C18:1)  (cytosol)

55. Phosphatidate phosphatase (periplasmic, n-C12:0) (PAPA120pp)
   H2O + 1,2-didodecanoyl-sn-glycerol 3-phosphate → 1,2-Diacyl-sn-glycerol (didodecanoyl, n-C12:0) + Phosphate  (periplasm)

56. Phosphatidate phosphatase (periplasmic, n-C14:0) (PAPA140pp)
   H2O + 1,2-ditetradecanoyl-sn-glycerol 3-phosphate → 1,2-Diacyl-sn-glycerol (ditetradecanoyl, n-C14:0) + Phosphate  (periplasm)

57. Phosphatidate phosphatase (periplasmic, n-C16:0) (PAPA160pp), EC 3.1.3.4
   H2O + 1,2-dihexadecanoyl-sn-glycerol 3-phosphate → 1,2-Diacyl-sn-glycerol (dihexadecanoyl, n-C16:0) + Phosphate  (periplasm)

58. Phosphatidate phosphatase (periplasmic, n-C16:1) (PAPA161pp)
   H2O + 1,2-dihexadec-9-enoyl-sn-glycerol 3-phosphate → 1,2-Diacyl-sn-glycerol (dihexadec-9-enoyl, n-C16:1) + Phosphate  (periplasm)

59. Phosphatidate phosphatase (periplasmic, n-C18:0) (PAPA180pp)
   H2O + 1,2-dioctadecanoyl-sn-glycerol 3-phosphate → 1,2-Diacyl-sn-glycerol (dioctadecanoyl, n-C18:0) + Phosphate  (periplasm)

60. Phosphatidate phosphatase (periplasmic, n-C18:1) (PAPA181pp)
   H2O + 1,2-dioctadec-11-enoyl-sn-glycerol 3-phosphate → 1,2-Diacyl-sn-glycerol (dioctadec-11-enoyl, n-C18:1) + Phosphate  (periplasm)

61. Phosphatidylglycerol phosphate phosphatase (periplasm, n-C16:1) (PGPP161pp), EC 3.1.3.27
   H2O + Phosphatidylglycerophosphate (dihexadec-9-enoyl, n-C16:1) → Phosphatidylglycerol (dihexadec-9-enoyl, n-C16:1) + Phosphate  (periplasm)

62. Phospholipase A1 (phosphatidylglycerol, n-C16:1) (periplasm) (PLIPA1G161pp)
   H2O + Phosphatidylglycerol (dihexadec-9-enoyl, n-C16:1) → 2-Acyl-sn-glycero-3-phosphoglycerol (n-C16:1) + H+ + Hexadecenoate (n-C16:1)  (periplasm)

63. Phosphatidylglycerol phosphate phosphatase (periplasm, n-C18:1) (PGPP181pp), EC 3.1.3.27
   H2O + Phosphatidylglycerophosphate (dioctadec-11-enoyl, n-C18:1) → Phosphatidylglycerol (dioctadec-11-enoyl, n-C18:1) + Phosphate  (periplasm)

64. Phospholipase A1 (phosphatidylglycerol, n-C18:1) (periplasm) (PLIPA1G181pp)
   H2O + Phosphatidylglycerol (dioctadec-11-enoyl, n-C18:1) → 2-Acyl-sn-glycero-3-phosphoglycerol (n-C18:1) + H+ + Octadecenoate (n-C18:1)  (periplasm)

65. Phospholipase A1 (phosphatidylethanolamine, n-C14:1) (periplasm) (PLIPA1E141pp)
   H2O + Phosphatidylethanolamine (ditetradec-7-enoyl, n-C14:1) → 2-Acyl-sn-glycero-3-phosphoethanolamine (n-C14:1) + H+ + Tetradecenoate (n-C14:1)  (periplasm)

66. Phospholipase A1 (phosphatidylethanolamine, n-C18:0) (periplasm) (PLIPA1E180pp), EC 3.1.1.32
   H2O + Phosphatidylethanolamine (dioctadecanoyl, n-C18:0) → 2-Acyl-sn-glycero-3-phosphoethanolamine (n-C18:0) + H+ + Octadecanoate (n-C18:0)  (periplasm)

67. Phospholipase A1 (phosphatidylglycerol, n-C12:0) (periplasm) (PLIPA1G120pp)
   H2O + Phosphatidylglycerol (didodecanoyl, n-C12:0) → 2-Acyl-sn-glycero-3-phosphoglycerol (n-C12:0) + Dodecanoate (n-C12:0) + H+  (periplasm)

68. Phospholipase A1 (phosphatidylglycerol, n-C14:0) (periplasm) (PLIPA1G140pp)
   H2O + Phosphatidylglycerol (ditetradecanoyl, n-C14:0) → 2-Acyl-sn-glycero-3-phosphoglycerol (n-C14:0) + H+ + Tetradecanoate (n-C14:0)  (periplasm)

69. Phospholipase A1 (phosphatidylglycerol, n-C14:1) (periplasm) (PLIPA1G141pp)
   H2O + Phosphatidylglycerol (ditetradec-7-enoyl, n-C14:1) → 2-Acyl-sn-glycero-3-phosphoglycerol (n-C14:1) + H+ + Tetradecenoate (n-C14:1)  (periplasm)

70. Phospholipase A1 (phosphatidylglycerol, n-C16:0) (periplasm) (PLIPA1G160pp)
   H2O + Phosphatidylglycerol (dihexadecanoyl, n-C16:0) → 2-Acyl-sn-glycero-3-phosphoglycerol (n-C16:0) + H+ + Hexadecanoate (n-C16:0)  (periplasm)

71. Phospholipase A2 (phosphatidylethanolamine, n-C12:0) (periplasm) (PLIPA2E120pp)
   H2O + Phosphatidylethanolamine (didodecanoyl, n-C12:0) → 1-Acyl-sn-glycero-3-phosphoethanolamine (n-C12:0) + Dodecanoate (n-C12:0) + H+  (periplasm)

72. Lysophospholipase L1 (2-acylglycerophosphoethanolamine, n-C12:0) (periplasm) (LPLIPAL1E120pp)
   1-Acyl-sn-glycero-3-phosphoethanolamine (n-C12:0) + H2O → Dodecanoate (n-C12:0) + Sn-Glycero-3-phosphoethanolamine + H+  (periplasm)

73. Phospholipase A2 (phosphatidylethanolamine, n-C14:0) (periplasm) (PLIPA2E140pp)
   H2O + Phosphatidylethanolamine (ditetradecanoyl, n-C14:0) → 1-Acyl-sn-glycero-3-phosphoethanolamine (n-C14:0) + H+ + Tetradecanoate (n-C14:0)  (periplasm)

74. Lysophospholipase L1 (2-acylglycerophosphoethanolamine, n-C14:0) (periplasm) (LPLIPAL1E140pp)
   1-Acyl-sn-glycero-3-phosphoethanolamine (n-C14:0) + H2O → Sn-Glycero-3-phosphoethanolamine + H+ + Tetradecanoate (n-C14:0)  (periplasm)

75. Phospholipase A2 (phosphatidylethanolamine, n-C16:0) (periplasm) (PLIPA2E160pp)
   H2O + Phosphatidylethanolamine (dihexadecanoyl, n-C16:0) → 1-Acyl-sn-glycero-3-phosphoethanolamine (n-C16:0) + H+ + Hexadecanoate (n-C16:0)  (periplasm)

76. Lysophospholipase L1 (2-acylglycerophosphoethanolamine, n-C16:0) (periplasm) (LPLIPAL1E160pp)
   1-Acyl-sn-glycero-3-phosphoethanolamine (n-C16:0) + H2O → Sn-Glycero-3-phosphoethanolamine + H+ + Hexadecanoate (n-C16:0)  (periplasm)